# ERVW-1
Organism: Homo sapiens
Evidence: text mining, prediction, high-throughput screens or automatic expansion of pathway diagrams; not curated as such by hand
Identifier: Q9UQF0
Protein name: Syncytin-1

Text-mined or predicted regulation:
- ATF1 (Cyclic AMP-dependent transcription factor ATF-1) induces transcription of ERVW-1 [ExTRI; PMID 12782019]
- ATF4 (Cyclic AMP-dependent transcription factor ATF-4) induces transcription of ERVW-1 [ExTRI; PMID 16006626]
- CEBPZ (CCAAT/enhancer-binding protein zeta) induces transcription of ERVW-1 [ExTRI; PMID 8918925]
- DDIT3 (DNA damage-inducible transcript 3 protein) induces transcription of ERVW-1 [ExTRI; PMID 16006626]
- DDIT3 (DDIT3 upstream open reading frame protein) induces transcription of ERVW-1 [ExTRI; PMID 16006626]
- FOSB+JUN complex induces transcription of ERVW-1 [ExTRI; PMID 11342636]
- FOSB+JUNB complex induces transcription of ERVW-1 [ExTRI; PMID 11342636]
- FOSB+JUND complex induces transcription of ERVW-1 [ExTRI; PMID 11342636]
- FOSL1+JUN complex induces transcription of ERVW-1 [ExTRI; PMID 11342636]
- FOSL1+JUNB complex induces transcription of ERVW-1 [ExTRI; PMID 11342636]
- FOSL1+JUND complex induces transcription of ERVW-1 [ExTRI; PMID 11342636]
- FOSL2+JUN complex induces transcription of ERVW-1 [ExTRI; PMID 11342636]
- FOSL2+JUNB complex induces transcription of ERVW-1 [ExTRI; PMID 11342636]
- FOSL2+JUND complex induces transcription of ERVW-1 [ExTRI; PMID 11342636]
- FOS+JUN complex induces transcription of ERVW-1 [ExTRI; PMID 11342636]
- FOS+JUNB complex induces transcription of ERVW-1 [ExTRI; PMID 11342636]
- FOS+JUND complex induces transcription of ERVW-1 [ExTRI; PMID 11342636]
- JUN complex induces transcription of ERVW-1 [ExTRI; PMID 11342636]
- JUNB complex induces transcription of ERVW-1 [ExTRI; PMID 11342636]
- JUNB+JUND complex induces transcription of ERVW-1 [ExTRI; PMID 11342636]
- JUND complex induces transcription of ERVW-1 [ExTRI; PMID 11342636]
- JUN+JUNB complex induces transcription of ERVW-1 [ExTRI; PMID 11342636]
- JUN+JUND complex induces transcription of ERVW-1 [ExTRI; PMID 11342636]
- LRRFIP1 (Leucine-rich repeat flightless-interacting protein 1) induces transcription of ERVW-1 [ExTRI; PMID 23557936]
- MYB (Transcriptional activator Myb) induces transcription of ERVW-1 [ExTRI; PMID 24013223]
- NFKB1 complex induces transcription of ERVW-1 [ExTRI; PMID 17258784]
- NFKB1+NFKB2 complex induces transcription of ERVW-1 [ExTRI; PMID 17258784]
- NFKB1+REL complex induces transcription of ERVW-1 [ExTRI; PMID 17258784]
- NFKB1+RELA complex induces transcription of ERVW-1 [ExTRI; PMID 17258784]
- NFKB1+RELB complex induces transcription of ERVW-1 [ExTRI; PMID 17258784]
- NFKB2 complex induces transcription of ERVW-1 [ExTRI; PMID 17258784]
- NFKB2+REL complex induces transcription of ERVW-1 [ExTRI; PMID 17258784]
- NFKB2+RELA complex induces transcription of ERVW-1 [ExTRI; PMID 17258784]
- NFKB2+RELB complex induces transcription of ERVW-1 [ExTRI; PMID 17258784]
- REL complex induces transcription of ERVW-1 [ExTRI; PMID 17258784]
- RELA (Transcription factor p65) induces transcription of ERVW-1 [ExTRI; PMID 17258784]
- RELA complex induces transcription of ERVW-1 [ExTRI; PMID 17258784]
- RELA+RELB complex induces transcription of ERVW-1 [ExTRI; PMID 17258784]
- RELB complex induces transcription of ERVW-1 [ExTRI; PMID 17258784]
- REL+RELA complex induces transcription of ERVW-1 [ExTRI; PMID 17258784]
- REL+RELB complex induces transcription of ERVW-1 [ExTRI; PMID 17258784]
- Transcription factors without a cited paper, each regulates transcription of ERVW-1: CTCF, FOXA1, TFAP2C [PAZAR, DoRothEA confidence D]; TFAP2A [RegNetwork, TRED, DoRothEA confidence D]